Menaquinone biosynthesis in Gracilibacillus halophilus YIM-C55.5

Class: Quinol/quinone metabolism. Proteins placed by automatic annotation (unreviewed entries).

Sub-pathway: menaquinol from 1,4-dihydroxy-2-naphthoate
Step 1 of 2: 1,4-dihydroxy-2-naphthoate polyprenyltransferase (EC 2.5.1.74). Genes: menA (J416_06692, N4WVL9)
  an all-trans-polyprenyl diphosphate + 1,4-dihydroxy-2-naphthoate + H(+) = a 2-demethylmenaquinol + CO2 + diphosphate [RHEA:26478]
Step 2 of 2: demethylmenaquinone methyltransferase (EC 2.1.1.163). Genes: menG (J416_04988, N4WMD1)
  a 2-demethylmenaquinol + S-adenosyl-L-methionine = a menaquinol + S-adenosyl-L-homocysteine + H(+) [RHEA:42640]

Not placed at a step:
Member: o-succinylbenzoate synthase (EC 4.2.1.113). Genes: menC (J416_03806, N4WBJ7)
  (1R,6R)-6-hydroxy-2-succinyl-cyclohexa-2,4-diene-1-carboxylate = 2-succinylbenzoate + H2O [RHEA:10196]
Member: o-succinylbenzoate--CoA ligase (EC 6.2.1.26). Genes: menE (J416_06722, N4WLU7)
  2-succinylbenzoate + ATP + CoA = 2-succinylbenzoyl-CoA + AMP + diphosphate [RHEA:17009]
Member: isochorismate synthase (EC 5.4.4.2). Genes: menF (J416_06697, N4WLU2)
  chorismate = isochorismate [RHEA:18985]
Member: 2-succinyl-5-enolpyruvyl-6-hydroxy-3-cyclohexene-1-carboxylic-acid synthase (EC 2.2.1.9). Genes: menD (J416_06702, N4WA08)
  isochorismate + 2-oxoglutarate + H(+) = 5-enolpyruvoyl-6-hydroxy-2-succinyl-cyclohex-3-ene-1-carboxylate + CO2 [RHEA:25593]
Member: 1,4-dihydroxy-2-naphthoyl-CoA synthase (EC 4.1.3.36). Genes: menB (J416_06717, N4WVM2)
  2-succinylbenzoyl-CoA + H(+) = 1,4-dihydroxy-2-naphthoyl-CoA + H2O [RHEA:26562]
